Malonyl-CoA biosynthesis in Micromonospora taraxaci

Class: Lipid metabolism. Proteins placed by automatic annotation (unreviewed entries).

Sub-pathway: malonyl-CoA from acetyl-CoA
Step 1 of 1: acetyl-CoA carboxytransferase (EC 2.1.3.15). Genes: accA (FHU34_112621, A0A561W095), accD (FHU34_113342, A0A561W2A9)
  N(6)-carboxybiotinyl-L-lysyl-[protein] + acetyl-CoA = N(6)-biotinyl-L-lysyl-[protein] + malonyl-CoA [RHEA:54728]
